Organism: Phyllostachys edulis
Source: MapMan bin assignment (PLAZA 5.0)

Contact site protein (20):
PH02Gene28919, PH02Gene12552, PH02Gene24252, PH02Gene43153, PH02Gene12119, PH02Gene43787, PH02Gene02555, PH02Gene20331, PH02Gene35265, PH02Gene28521, PH02Gene09063, PH02Gene01827, PH02Gene46868, PH02Gene42616, PH02Gene09184, PH02Gene16898, PH02Gene49396, PH02Gene02062, PH02Gene38991, PH02Gene35723

Actin-binding protein (1):
PH02Gene21805

MapMan bin: Cytoskeleton organisation > endoplasmic reticulum-cytoskeleton-plasma membrane interface
Identifier: 20.7
Parent bin: Cytoskeleton organisation
Child terms with annotated genes: Cytoskeleton organisation > endoplasmic reticulum-cytoskeleton-plasma membrane interface > contact site protein (VAP27) (20); Cytoskeleton organisation > endoplasmic reticulum-cytoskeleton-plasma membrane interface > actin-binding protein (NET3) (1)
